Organism: Nostocoides japonicum T1-X7. Proteins placed by automatic annotation (unreviewed entries).

Sub-pathway: L-homocysteine from S-adenosyl-L-homocysteine
Step 1 of 1: adenosylhomocysteinase (EC 3.13.2.1). Genes: ahcY (BN12_2840002, A0A077M2C9)
  S-adenosyl-L-homocysteine + H2O = L-homocysteine + adenosine [RHEA:21708]

Pathway: L-homocysteine biosynthesis (amino-acid biosynthesis) in Nostocoides japonicum T1-X7.
